Organism: Nitratireductor basaltis. Proteins placed by automatic annotation (unreviewed entries).

Member: ribonucleoside-diphosphate reductase (EC 1.17.4.1). Genes: EL18_00225 (A0A084U8C4), EL18_00226 (A0A084U8C5)
  a 2'-deoxyribonucleoside 5'-diphosphate + [thioredoxin]-disulfide + H2O = a ribonucleoside 5'-diphosphate + [thioredoxin]-dithiol [RHEA:23252]

Pathway: DNA replication (genetic information processing) in Nitratireductor basaltis.
